Solute transport > primary active transport > VHP PPase family > proton-translocating pyrophosphatase (VHP2)
Oryza brachyantha, MapMan bin assignment (PLAZA 5.0)

Identifier: 24.1.4.2
Parent bin: Solute transport > primary active transport > VHP PPase family

Genes assigned to this bin (1):
- LOC102709145 (pyrophosphate-energized membrane proton pump 3)
